Protein glycosylation in Diaphorina citri

Class: Protein modification. Proteins placed by automatic annotation (unreviewed entries).

Member: alpha-1,3-mannosyl-glycoprotein 2-beta-N-acetylglucosaminyltransferase (EC 2.4.1.101). Genes: LOC103514339 (A0A1S3D9R7), LOC103523282 (A0A1S3DR89)
  N(4)-(alpha-D-Man-(1->3)-[alpha-D-Man-(1->3)-[alpha-D-Man-(1->6)]-alpha-D-Man-(1->6)]-beta-D-Man-(1->4)-beta-D-GlcNAc-(1->4)-beta-D-GlcNAc)-L-asparaginyl-[protein] (N-glucan mannose isomer 5A1,2) + UDP-N-acetyl-alpha-D-glucosamine = N(4)-{beta-D-GlcNAc-(1->2)-alpha-D-Man-(1->3)-[alpha-D-Man-(1->3)-[alpha-D-Man-(1->6)]-alpha-D-Man-(1->6)]-beta-D-Man-(1->4)-beta-D-GlcNAc-(1->4)-beta-D-GlcNAc}-L-asparaginyl-[protein] + UDP + H(+) [RHEA:11456]
Member: alpha-1,6-mannosyl-glycoprotein 2-beta-N-acetylglucosaminyltransferase (EC 2.4.1.143). Genes: LOC103507233 (A0A3Q0INR7)
  an N(4)-{beta-D-GlcNAc-(1->2)-alpha-D-Man-(1->3)-[alpha-D-Man-(1->6)]-beta-D-Man-(1->4)-beta-D-GlcNAc-(1->4)-beta-D-GlcNAc}-L-asparaginyl-[protein] + UDP-N-acetyl-alpha-D-glucosamine = N(4)-{beta-D-GlcNAc-(1->2)-alpha-D-Man-(1->3)-[beta-D-GlcNAc-(1->2)-alpha-D-Man-(1->6)]-beta-D-Man-(1->4)-beta-D-GlcNAc-(1->4)-beta-D-GlcNAc}-L-asparaginyl-[protein] + UDP + H(+) [RHEA:12941]
Member: UDP-N-acetylglucosamine--dolichyl-phosphate N-acetylglucosaminephosphotransferase (EC 2.7.8.15). Genes: LOC103519809 (A0A1S3DJB7)
  a di-trans,poly-cis-dolichyl phosphate + UDP-N-acetyl-alpha-D-glucosamine = an N-acetyl-alpha-D-glucosaminyl-diphospho-di-trans,poly-cis-dolichol + UMP [RHEA:13289]
Member: dolichyldiphosphatase (EC 3.6.1.43). Genes: LOC103513364 (A0A1S3D840)
  a di-trans,poly-cis-dolichyl diphosphate + H2O = a di-trans,poly-cis-dolichyl phosphate + phosphate + H(+) [RHEA:14385]
Member: dolichyl-phosphate-mannose--protein mannosyltransferase (EC 2.4.1.109). Genes: LOC103523390 (A0A1S3DS71), LOC103506750 (A0A3Q0IMI7)
  a di-trans,poly-cis-dolichyl beta-D-mannosyl phosphate + L-seryl-[protein] = 3-O-(alpha-D-mannosyl)-L-seryl-[protein] + a di-trans,poly-cis-dolichyl phosphate + H(+) [RHEA:17377]
  a di-trans,poly-cis-dolichyl beta-D-mannosyl phosphate + L-threonyl-[protein] = 3-O-(alpha-D-mannosyl)-L-threonyl-[protein] + a di-trans,poly-cis-dolichyl phosphate + H(+) [RHEA:53396]
Member: dolichyl-phosphate beta-D-mannosyltransferase (EC 2.4.1.83). Genes: LOC103523480 (A0A1S3DTB4)
  a di-trans,poly-cis-dolichyl phosphate + GDP-alpha-D-mannose = a di-trans,poly-cis-dolichyl beta-D-mannosyl phosphate + GDP [RHEA:21184]
Member: dolichyl-diphosphooligosaccharide--protein glycotransferase (EC 2.4.99.18). Genes: LOC103518322 (A0A1S3DID3), LOC103518327 (A0A1S4EM65), LOC103515080 (A0A3Q0JAE4)
  a di-trans,poly-cis-dolichyl diphosphooligosaccharide + L-asparaginyl-[protein] = N(4)-(oligosaccharide-(1->4)-N-acetyl-beta-D-glucosaminyl-(1->4)-N-acetyl-beta-D-glucosaminyl)-L-asparaginyl-[protein] + a di-trans,poly-cis-dolichyl diphosphate + H(+) [RHEA:22980]
Member: galactosylgalactosylxylosylprotein 3-beta-glucuronosyltransferase (EC 2.4.1.135). Genes: LOC103505746 (A0A1S3CUY6), LOC103507213 (A0A1S3CXN5), LOC103521445 (A0A1S4EQ62)
  3-O-(beta-D-galactosyl-(1->3)-beta-D-galactosyl-(1->4)-beta-D-xylosyl)-L-seryl-[protein] + UDP-alpha-D-glucuronate = 3-O-(beta-D-GlcA-(1->3)-beta-D-Gal-(1->3)-beta-D-Gal-(1->4)-beta-D-Xyl)-L-seryl-[protein] + UDP + H(+) [RHEA:24168]
Member: GDP-Man:Man2GlcNAc2-PP-dolichol alpha-1,6-mannosyltransferase (EC 2.4.1.257); GDP-Man:Man1GlcNAc2-PP-dolichol alpha-1,3-mannosyltransferase (EC 2.4.1.132). Genes: LOC103512674 (A0A1S3D6W9)
  an alpha-D-Man-(1->3)-beta-D-Man-(1->4)-beta-D-GlcNAc-(1->4)-alpha-D-GlcNAc-diphospho-di-trans,poly-cis-dolichol + GDP-alpha-D-mannose = an alpha-D-Man-(1->3)-[alpha-D-Man-(1->6)]-beta-D-Man-(1->4)-beta-D-GlcNAc-(1->4)-alpha-D-GlcNAc-diphospho-di-trans,poly-cis-dolichol + GDP + H(+) [RHEA:29519]
  a beta-D-Man-(1->4)-beta-D-GlcNAc-(1->4)-alpha-D-GlcNAc-diphospho-di-trans,poly-cis-dolichol + GDP-alpha-D-mannose = an alpha-D-Man-(1->3)-beta-D-Man-(1->4)-beta-D-GlcNAc-(1->4)-alpha-D-GlcNAc-diphospho-di-trans,poly-cis-dolichol + GDP + H(+) [RHEA:29515]
Member: GDP-Man:Man3GlcNAc2-PP-dolichol alpha-1,2-mannosyltransferase (EC 2.4.1.131). Genes: LOC103505222 (A0A1S3CU04)
  an alpha-D-Man-(1->3)-[alpha-D-Man-(1->6)]-beta-D-Man-(1->4)-beta-D-GlcNAc-(1->4)-alpha-D-GlcNAc-diphospho-di-trans,poly-cis-dolichol + 2 GDP-alpha-D-mannose = an alpha-D-Man-(1->2)-alpha-D-Man-(1->2)-alpha-D-Man-(1->3)-[alpha-D-Man-(1->6)]-beta-D-Man-(1->4)-beta-D-GlcNAc-(1->4)-alpha-D-GlcNAc-diphospho-di-trans,poly-cis-dolichol + 2 GDP + 2 H(+) [RHEA:29523]
Member: dolichyl-P-Man:Man7GlcNAc2-PP-dolichol alpha-1,6-mannosyltransferase (EC 2.4.1.260). Genes: LOC108252388 (A0A3Q0ISR6), LOC103519096 (A0A3Q0JDA9)
  an alpha-D-Man-(1->2)-alpha-D-Man-(1->2)-alpha-D-Man-(1->3)-[alpha-D-Man-(1->2)-alpha-D-Man-(1->3)-alpha-D-Man-(1->6)]-beta-D-Man-(1->4)-beta-D-GlcNAc-(1->4)-alpha-D-GlcNAc-diphospho-di-trans,poly-cis-dolichol + a di-trans,poly-cis-dolichyl beta-D-mannosyl phosphate = an alpha-D-Man-(1->2)-alpha-D-Man-(1->2)-alpha-D-Man-(1->3)-[alpha-D-Man-(1->2)-alpha-D-Man-(1->3)-[alpha-D-Man-(1->6)]-alpha-D-Man-(1->6)]-beta-D-Man-(1->4)-beta-D-GlcNAc-(1->4)-alpha-D-GlcNAc-diphospho-di-trans,poly-cis-dolichol + a di-trans,poly-cis-dolichyl phosphate + H(+) [RHEA:29535]
Member. Genes: LOC103522544 (A0A1S4ER59), LOC103517302 (A0A3Q0J9R6), LOC103517875 (A0A3Q0JG02)
  3-O-[beta-D-Xyl-(1->4)-Rib-ol-P-Rib-ol-P-3-beta-D-GalNAc-(1->3)-beta-D-GlcNAc-(1->4)-(O-6-P-alpha-D-Man)]-Thr-[protein] + UDP-alpha-D-glucuronate = 3-O-[beta-D-GlcA-(1->3)-beta-D-Xyl-(1->4)-Rib-ol-P-Rib-ol-P-3-beta-D-GalNAc-(1->3)-beta-D-GlcNAc-(1->4)-(O-6-P-alpha-D-Man)]-Thr-[protein] + UDP + H(+) [RHEA:46860]
Member: polypeptide N-acetylgalactosaminyltransferase (EC 2.4.1.41). Genes: LOC103520426 (A0A1S4EP92)
  L-threonyl-[protein] + UDP-N-acetyl-alpha-D-galactosamine = a 3-O-[N-acetyl-alpha-D-galactosaminyl]-L-threonyl-[protein] + UDP + H(+) [RHEA:52424]
  L-seryl-[protein] + UDP-N-acetyl-alpha-D-galactosamine = a 3-O-[N-acetyl-alpha-D-galactosaminyl]-L-seryl-[protein] + UDP + H(+) [RHEA:23956]
Member: ditrans,polycis-polyprenyl diphosphate synthase [(2E,6E)-farnesyl diphosphate specific] (EC 2.5.1.87). Genes: LOC103523896 (A0A1S3DT27), LOC103507614 (A0A3Q0IV75)
  n isopentenyl diphosphate + (2E,6E)-farnesyl diphosphate = a di-trans,poly-cis-polyprenyl diphosphate + n diphosphate [RHEA:53008]
Member: dolichyl-phosphate-mannose--protein mannosyltransferase (EC 2.4.1.109). Genes: LOC103507667 (A0A3Q0IUE9), LOC103514362 (A0A3Q0J3Z4), LOC103516211 (A0A3Q0JCM0)
  a di-trans,poly-cis-dolichyl beta-D-mannosyl phosphate + L-threonyl-[protein] = 3-O-(alpha-D-mannosyl)-L-threonyl-[protein] + a di-trans,poly-cis-dolichyl phosphate + H(+) [RHEA:53396]
  a di-trans,poly-cis-dolichyl beta-D-mannosyl phosphate + L-seryl-[protein] = 3-O-(alpha-D-mannosyl)-L-seryl-[protein] + a di-trans,poly-cis-dolichyl phosphate + H(+) [RHEA:17377]
Member. Genes: LOC103512957 (A0A3Q0J0T0)
  N(4)-(alpha-D-Man-(1->2)-alpha-D-Man-(1->2)-alpha-D-Man-(1->3)-[alpha-D-Man-(1->2)-alpha-D-Man-(1->3)-[alpha-D-Man-(1->2)-alpha-D-Man-(1->6)]-alpha-D-Man-(1->6)]-beta-D-Man-(1->4)-beta-D-GlcNAc-(1->4)-beta-D-GlcNAc)-L-asparaginyl-[protein] (N-glucan mannose isomer 9A1,2,3B1,2,3) + UDP-alpha-D-glucose = N(4)-(alpha-D-Glc-(1->3)-alpha-D-Man-(1->2)-alpha-D-Man-(1->2)-alpha-D-Man-(1->3)-[alpha-D-Man-(1->2)-alpha-D-Man-(1->3)-[alpha-D-Man-(1->2)-alpha-D-Man-(1->6)]-alpha-D-Man-(1->6)]-beta-D-Man-(1->4)-beta-D-GlcNAc-(1->4)-beta-D-GlcNAc)-L-asparaginyl-[protein] + UDP + H(+) [RHEA:61304]
Member: peptide-O-fucosyltransferase (EC 2.4.1.221). Genes: LOC103506513 (A0A1S3CWE6)
  L-seryl-[protein] + GDP-beta-L-fucose = 3-O-(alpha-L-fucosyl)-L-seryl-[protein] + GDP + H(+) [RHEA:63644]
  L-threonyl-[protein] + GDP-beta-L-fucose = 3-O-(alpha-L-fucosyl)-L-threonyl-[protein] + GDP + H(+) [RHEA:70491]
Member: peptide-O-fucosyltransferase (EC 2.4.1.221). Genes: LOC103520307 (A0A1S3DKN0)
  L-threonyl-[protein] + GDP-beta-L-fucose = 3-O-(alpha-L-fucosyl)-L-threonyl-[protein] + GDP + H(+) [RHEA:70491]
  L-seryl-[protein] + GDP-beta-L-fucose = 3-O-(alpha-L-fucosyl)-L-seryl-[protein] + GDP + H(+) [RHEA:63644]
Member: polyprenal reductase (EC 1.3.1.94). Genes: LOC103507725 (A0A1S3CYH0)
  a di-trans,poly-cis-dolichal + NADP(+) = a di-trans,poly-cis-polyprenal + NADPH + H(+) [RHEA:80727]
Other members. Genes: LOC103504944 (A0A1S3CTH1), LOC103507955 (A0A1S3CYY7), LOC103512536 (A0A1S3D6L2), LOC103513166 (A0A1S3D7X8), LOC103514363 (A0A1S3DA39), LOC103516366 (A0A1S3DD47), LOC103518324 (A0A1S3DH20), LOC103520109 (A0A1S3DJY0), LOC103520615 (A0A1S3DKV9), LOC103522072 (A0A1S3DQB3), LOC103523581 (A0A1S3DSJ7), LOC103524010 (A0A1S3DTB8), LOC103507867 (A0A3Q0IQ91), LOC103508975 (A0A3Q0ISK2), LOC103510455 (A0A3Q0IVL1), LOC103507890 (A0A3Q0IVN3), LOC103511296 (A0A3Q0IXC9), LOC113467602 (A0A3Q0IYZ5), LOC103512140 (A0A3Q0IZ27), LOC108252766 (A0A3Q0IZI3), LOC103512212 (A0A3Q0J3K8), LOC103515823 (A0A3Q0J5X6), LOC113470147 (A0A3Q0J6T3), LOC113471872 (A0A3Q0JF88), LOC103520149 (A0A3Q0JFM1), LOC103519010 (A0A3Q0JI99), LOC103520070 (A0A3Q0JJ18), LOC103524012 (A0A3Q0JKU8)
